Selenocysteinyl-tRNA(Sec) biosynthesis in Xanthomonas pisi

Class: Aminoacyl-tRNA biosynthesis. Proteins placed by automatic annotation (unreviewed entries).

Sub-pathway: L-seryl-tRNA(Sec) from L-serine and tRNA(Sec)
Step 1 of 1: serine--tRNA ligase (EC 6.1.1.11). Genes: serS (XpiCFBP4643_03335, A0A2S7D7R6)
  tRNA(Ser) + L-serine + ATP = L-seryl-tRNA(Ser) + AMP + diphosphate + H(+) [RHEA:12292]
  tRNA(Sec) + L-serine + ATP = L-seryl-tRNA(Sec) + AMP + diphosphate + H(+) [RHEA:42580]
